Clusters of the STRING functional association network
Organism: Staphylococcus xylosus

Prosthetic group metabolic process, and Thiamine-containing compound metabolic process: thiD, thiE, thiM, thiD-2, tenA, moaA, mobA, moaD, ARD75184.1, mobB, ARD75186.1, moaC, ARD75188.1, ARD75189.1, ARD75191.1, modB, modA, galT, galE, galK, ARD75196.1, fdhD, ARD76169.1, ARD75706.1, thiG, thiS, ARD76180.1, ARD75709.1, thiC
Prosthetic group metabolic process, and Galactose metabolic process: moaA, mobA, moaD, ARD75184.1, mobB, ARD75186.1, moaC, ARD75188.1, ARD75189.1, ARD75191.1, modB, modA, galT, galE, galK, ARD75196.1, fdhD, ARD76169.1
Prosthetic group metabolic process: moaA, mobA, moaD, ARD75184.1, mobB, ARD75186.1, moaC
Galactose metabolic process, and Sulfur carrier activity: galT, galE, galK, ARD75196.1, fdhD
RNA catabolic process, and Aspartic-type peptidase activity: ARD73979.1, lspA, ARD74222.1, ARD74275.1, rnhB, pnp, rny, cshB, engB, ARD75029.1
Thiamine-containing compound metabolic process: thiD, thiE, thiM, thiD-2, tenA, ARD75706.1, thiG, thiS, ARD76180.1, ARD75709.1, thiC
Thiamine biosynthesis, and Phosphomethylpyrimidine kinase activity: thiD, thiE, thiM, thiD-2, tenA, thiC
Thiamine diphosphate metabolic process: ARD75706.1, thiG, thiS, ARD76180.1, ARD75709.1
RNA catabolic process, and Rotamase: ARD73979.1, ARD74275.1, rnhB, cshB, engB
Mixed, incl. Molybdopterin oxidoreductase, and Mannosyl-glycoprotein endo-beta-N-acetylglucosaminidase: ARD75217.1, ARD75218.1, ARD75219.1, ARD75220.1, ARD75221.1
Mostly uncharacterized, incl. Rhodanese Homology Domain, and Heavy metal-associated domain superfamily: ARD76128.1, ARD73902.1, ARD73903.1, ARD73904.1, ARD73905.1, ARD73907.1, ARD73908.1, ARD74234.1, ARD74461.1, ARD74462.1, ARD74463.1, ARD74464.1, arsB, ARD74627.1, ARD74825.1, ARD74827.1, ARD74828.1, mraW, ARD74926.1, ARD74927.1, ARD74928.1, ARD74929.1, ARD74930.1, ARD74931.1, ARD75033.1, ARD75034.1, cls, ARD76165.1, ARD75060.1, ARD75092.1, ARD75093.1, truA, ARD75340.1, ARD75433.1, ARD75434.1, ARD75435.1, ARD75507.1, ARD75508.1, ARD75571.1, ARD75804.1, ARD75805.1, ARD75822.1, ARD75978.1, ARD75979.1, ARD75980.1, ARD75981.1, ARD75982.1
Mixed, incl. Rhodanese Homology Domain, and Mtb iron assimilation by chelation: ARD76128.1, ARD73907.1, ARD73908.1, ARD74461.1, ARD74462.1, ARD74463.1, ARD74464.1, ARD74627.1, ARD74825.1, ARD74827.1, ARD74828.1, mraW, ARD74926.1, ARD74927.1, ARD74928.1, ARD74929.1, ARD74930.1, ARD74931.1, ARD75060.1, ARD75433.1, ARD75434.1, ARD75435.1, ARD75571.1, ARD75804.1, ARD75805.1, ARD75822.1, ARD75978.1, ARD75979.1, ARD75980.1, ARD75981.1, ARD75982.1
Mixed, incl. Rhodanese Homology Domain, and Mtb iron assimilation by chelation: ARD76128.1, ARD73907.1, ARD73908.1, ARD74461.1, ARD74462.1, ARD74463.1, ARD74464.1, ARD74627.1, ARD74825.1, ARD74827.1, ARD74828.1, mraW, ARD74929.1, ARD75060.1, ARD75433.1, ARD75434.1, ARD75435.1, ARD75571.1, ARD75804.1, ARD75805.1, ARD75822.1, ARD75978.1, ARD75979.1, ARD75980.1, ARD75981.1, ARD75982.1
Mixed, incl. Rhodanese-like domain superfamily, and Mtb iron assimilation by chelation: ARD76128.1, ARD74627.1, ARD74825.1, ARD74827.1, ARD74828.1, mraW, ARD74929.1, ARD75060.1, ARD75433.1, ARD75434.1, ARD75435.1, ARD75571.1, ARD75978.1, ARD75979.1, ARD75980.1, ARD75981.1, ARD75982.1
Mixed, incl. Rhodanese-like domain superfamily, and Suppression of apoptosis: ARD76128.1, ARD74627.1, ARD74825.1, ARD74929.1, ARD75060.1, ARD75571.1, ARD75978.1, ARD75979.1, ARD75980.1, ARD75981.1, ARD75982.1
Suppression of apoptosis, and Rhodanese-like domain superfamily: ARD74627.1, ARD74825.1, ARD74929.1, ARD75060.1, ARD75571.1
Rhodanese-like domain superfamily, and Metal-sensitive transcriptional repressor: ARD75978.1, ARD75979.1, ARD75980.1, ARD75981.1, ARD75982.1
Mixed, incl. Tautomerase/MIF superfamily, and Heme oxygenase (decyclizing) activity: ARD74461.1, ARD74462.1, ARD74463.1, ARD74464.1, ARD75822.1
Mixed, incl. Cytosolic acyl coenzyme A thioester hydrolase, and Aminopeptidase: ARD74926.1, ARD74927.1, ARD74928.1, ARD74930.1, ARD74931.1
Mixed, incl. Cation efflux family, and Copper ion transport: ARD73902.1, ARD73903.1, ARD73904.1, ARD73905.1, ARD74234.1, arsB, ARD75092.1, ARD75093.1, truA, ARD75340.1, ARD75507.1, ARD75508.1
Cation efflux family, and Copper ion transport: ARD75092.1, ARD75093.1, ARD75340.1, ARD75507.1, ARD75508.1
Mixed, incl. Response to bacterium, and Peptidase S1, PA clan: ARD73767.1, ARD73876.1, ARD74035.1, ARD74198.1, ARD74199.1, ARD74200.1, ARD74201.1, ARD74256.1, ARD74348.1, ARD74349.1, ARD74795.1, ARD74798.1, ARD74845.1, ARD74971.1, ARD74972.1, ARD74973.1, ARD75563.1, ARD75564.1, ARD75565.1, ARD75687.1, ARD76072.1
Mixed, incl. Peptidase S1, PA clan, and Porin activity: ARD73767.1, ARD73876.1, ARD74035.1, ARD74795.1, ARD74798.1, ARD74845.1, ARD74971.1, ARD74972.1, ARD74973.1, ARD75563.1, ARD75564.1, ARD75565.1, ARD75687.1, ARD76072.1
Porin activity, and LysM domain: ARD73767.1, ARD73876.1, ARD74845.1, ARD75687.1, ARD76072.1
Peptidase S1, PA clan, and Protein of unknown function DUF896: ARD74035.1, ARD74795.1, ARD74798.1, ARD75563.1, ARD75564.1, ARD75565.1
Mixed, incl. Cell killing, and Nucleotidase activity: ARD74198.1, ARD74199.1, ARD74200.1, ARD74201.1, ARD74256.1, ARD74348.1, ARD74349.1
Mixed, incl. Carotenoid metabolic process, and Oxidative phosphorylation: ARD73618.1, ARD73665.1, ARD76130.1, ARD76133.1, ARD73830.1, ARD73873.1, ARD73874.1, ARD73906.1, spxA, qoxD, qoxC, qoxB, qoxA, rnj-2, ARD74308.1, ARD74309.1, ARD74310.1, ARD74311.1, ARD74313.1, ARD74314.1, pgsA, cinA, ARD74734.1, ARD75091.1, ARD75123.1, ARD75124.1, amaP, ARD75126.1, ARD75127.1, ARD75128.1, ARD75129.1, ARD75266.1, ARD75267.1, ARD75413.1, ARD75432.1, ARD75606.1, ARD75607.1, ARD75806.1, ARD75807.1, ARD75808.1, ARD75809.1, ARD75810.1, ARD75811.1, ARD75812.1, ARD75813.1, ARD75814.1, ARD75816.1, ARD75832.1, ARD75833.1, ARD75834.1, ARD75985.1, ARD76060.1, ARD76061.1, ARD76062.1, ARD76064.1, ARD76065.1
Mixed, incl. Carotenoid metabolic process, and Oxidative phosphorylation: ARD73618.1, ARD73665.1, ARD76130.1, qoxD, qoxC, qoxB, qoxA, rnj-2, ARD74308.1, ARD74309.1, ARD74310.1, ARD74311.1, ARD74313.1, ARD74314.1, pgsA, cinA, ARD74734.1, ARD75091.1, ARD75266.1, ARD75267.1, ARD75807.1, ARD75808.1, ARD75809.1, ARD75810.1, ARD75811.1, ARD75812.1, ARD75813.1, ARD75814.1, ARD75816.1, ARD75985.1, ARD76060.1, ARD76061.1, ARD76062.1, ARD76064.1, ARD76065.1
Mixed, incl. Oxidoreduction-driven active transmembrane transporter activity, and Deoxynucleoside kinase: ARD73665.1, ARD76130.1, qoxD, qoxC, qoxB, qoxA, rnj-2, ARD74308.1, ARD74309.1, ARD74310.1, ARD74311.1, ARD74313.1, ARD74314.1, pgsA, cinA, ARD75091.1, ARD75985.1
Peptidase M16, C-terminal, and FtsK domain: rnj-2, ARD74308.1, ARD74309.1, ARD74310.1, ARD74311.1
Aminoacyl-tRNA biosynthesis: gltX, trpS, pheS, pheT, ileS, proS, asnC, glyQS, aspS, hisS, valS, tyrS, leuS, ARD74944.1, ARD74945.1, gatB, gatA, gatC-2, metG, lysS
Oxidoreductase activity, acting on diphenols and related substances as donors, and Deoxynucleoside kinase: ARD73665.1, ARD76130.1, qoxD, qoxC, qoxB, qoxA, ARD75091.1, ARD75985.1
Mixed, incl. Carotenoid metabolic process, and Squalene/phytoene synthase: ARD74734.1, ARD75807.1, ARD75808.1, ARD75809.1, ARD75810.1, ARD75811.1, ARD75812.1, ARD75813.1, ARD75814.1, ARD75816.1, ARD76060.1, ARD76061.1, ARD76062.1, ARD76064.1, ARD76065.1
Aminoacyl-tRNA synthetase: gltX, pheS, pheT, ileS, proS, aspS, hisS, valS, tyrS, leuS, metG, lysS
Carotenoid metabolic process: ARD75807.1, ARD75808.1, ARD75809.1, ARD75810.1, ARD75811.1
Mixed, incl. Squalene/phytoene synthase, and Enzyme binding: ARD74734.1, ARD76060.1, ARD76061.1, ARD76062.1, ARD76064.1, ARD76065.1
Aminoacyl-tRNA synthetase, class Ia, anticodon-binding, and Aminoacyl-tRNA editing domain: gltX, ileS, proS, leuS, metG, lysS
Mixed, incl. Zinc-binding dehydrogenase, and Oxidoreductase activity, acting on paired donors, with incorporation or reduction of molecular oxygen: ARD76133.1, ARD73830.1, ARD73873.1, ARD73874.1, ARD73906.1, spxA, ARD75123.1, ARD75124.1, amaP, ARD75126.1, ARD75127.1, ARD75128.1, ARD75129.1, ARD75413.1, ARD75432.1, ARD75806.1, ARD75832.1, ARD75833.1, ARD75834.1
Mostly uncharacterized, incl. Cell pole, and POT family: ARD76133.1, ARD73830.1, ARD73873.1, ARD73874.1, ARD73906.1, spxA, ARD75413.1, ARD75432.1, ARD75806.1, ARD75832.1, ARD75833.1, ARD75834.1
Mixed, incl. Cell pole, and Oxidoreductase activity, acting on paired donors, with incorporation or reduction of molecular oxygen, NAD(P)H as one donor, and incorporation of one atom of oxygen: ARD73873.1, ARD73874.1, ARD73906.1, ARD75413.1, ARD75432.1, ARD75806.1
